L-phenylalanine degradation in Streptomyces resistomycificus

Class: Amino-acid degradation. Proteins placed by automatic annotation (unreviewed entries).

Sub-pathway: acetoacetate and fumarate from L-phenylalanine
Step 4 of 6: homogentisate 1,2-dioxygenase (EC 1.13.11.5). Genes: hmgA (ADK37_01270, A0A0L8LZ86)
  homogentisate + O2 = 4-maleylacetoacetate + H(+) [RHEA:15449]

Not placed at a step:
Other members. Genes: ADK37_39200 (A0A0L8KRU5)
